Fructose and mannose metabolism - Polymorphospora rubra
KEGG pathway pry00051
Organism: Polymorphospora rubra (Prokaryotes > Bacteria > Actinomycetota > Polymorphospora)
Derived from the reference map by orthology, which does not show that the pathway is active here.
Class: Metabolism > Carbohydrate metabolism

GDP-Man biosynthesis, Fru-6P => GDP-Man (module M01000, complete in this genome):
1) D-Fructose 6-phosphate <=> D-Mannose 6-phosphate. D-Mannose 6-phosphate <=> D-Fructose 6-phosphate (R00772, EC 5.3.1.8). Catalysed by mannose-6-phosphate isomerase: Prubr_13490.
2) D-Mannose 6-phosphate <=> D-Mannose 1-phosphate (R01818, EC 5.4.2.8). Catalysed by phosphomannomutase: manB (Prubr_13530), Prubr_33870.
3) D-Mannose 1-phosphate => GDP-mannose. GTP + D-Mannose 1-phosphate <=> Diphosphate + GDP-mannose (R00885, EC 2.7.7.13). Catalysed by mannose-1-phosphate guanylyltransferase: Prubr_13840.

Further reactions:
  D-Fructose => D-Fructose 6-phosphate. ATP + D-Fructose <=> ADP + D-Fructose 6-phosphate (R00760, EC 2.7.1.4). Catalysed by fructokinase: Prubr_01850.
  D-Fructose 6-phosphate => D-Fructose 1,6-bisphosphate. ATP + D-Fructose 6-phosphate <=> ADP + D-Fructose 1,6-bisphosphate (R00756, EC 2.7.1.11). Catalysed by ATP-dependent phosphofructokinase / diphosphate-dependent phosphofructokinase: pfk (Prubr_04430).
  D-Fructose 1,6-bisphosphate => D-Fructose 6-phosphate. D-Fructose 1,6-bisphosphate + H2O <=> D-Fructose 6-phosphate + Orthophosphate (R00762, EC 3.1.3.11). Catalysed by fructose-1,6-bisphosphatase II: glpX (Prubr_34370).
  D-Fructose 6-phosphate <=> D-Fructose 1,6-bisphosphate. Diphosphate + D-Fructose 6-phosphate <=> Orthophosphate + D-Fructose 1,6-bisphosphate (R00764, EC 2.7.1.90). Catalysed by ATP-dependent phosphofructokinase / diphosphate-dependent phosphofructokinase: pfk.
  D-Fructose 1,6-bisphosphate <=> D-Glyceraldehyde 3-phosphate. D-Fructose 1,6-bisphosphate <=> Glycerone phosphate + D-Glyceraldehyde 3-phosphate (R01068, EC 4.1.2.13). Catalysed by fructose-bisphosphate aldolase, class II: fbaA (Prubr_06810), fba (Prubr_23610).
  D-Glyceraldehyde 3-phosphate <=> Glycerone phosphate (R01015, EC 5.3.1.1). Catalysed by triosephosphate isomerase (TIM): tpiA (Prubr_02410).
  D-Fructose 1-phosphate <=> Glycerone phosphate + D-Glyceraldehyde (R02568, EC 4.1.2.13). Catalysed by fructose-bisphosphate aldolase, class II: fbaA, fba.
  D-Fructose 1-phosphate => D-Fructose 1,6-bisphosphate. ATP + D-Fructose 1-phosphate <=> ADP + D-Fructose 1,6-bisphosphate (R13203, EC 2.7.1.56). Catalysed by 1-phosphofructokinase: fruK (Prubr_71020).
  1,4-beta-D-Mannan => D-Mannose. 1,4-beta-D-Mannan + (n-1) H2O <=> n D-Mannose (R01332, EC 3.2.1.78). Catalysed by mannan endo-1,4-beta-mannosidase: Prubr_45610, Prubr_59870.
  GDP-mannose => 2-(alpha-D-Mannosyl)-3-phosphoglycerate. GDP-mannose + 3-Phospho-D-glycerate <=> GDP + 2-(alpha-D-Mannosyl)-3-phosphoglycerate (R05768, EC 2.4.1.217). Catalysed by mannosyl-3-phosphoglycerate synthase: Prubr_39070.
  L-Rhamnose <=> L-Rhamnulose (R02437, EC 5.3.1.14). Catalysed by L-rhamnose isomerase / sugar isomerase: rhaA (Prubr_63510).
  L-Rhamnulose => L-Rhamnulose 1-phosphate. ATP + L-Rhamnulose <=> ADP + L-Rhamnulose 1-phosphate (R03014, EC 2.7.1.5). Catalysed by rhamnulokinase: Prubr_63490.
  alpha-D-Glucose <=> D-Fructose (R00878, EC 5.3.1.5). Catalysed by xylose isomerase: xylA (Prubr_10360).
  D-Sorbitol => alpha-D-Glucose. D-Sorbitol + Oxygen <=> alpha-D-Glucose + Hydrogen peroxide (R11620, EC 1.1.3.41). Catalysed by alditol oxidase: xyoA (Prubr_10810).
  D-Allose 6-phosphate <=> D-Allulose 6-phosphate (R09030, EC 5.3.1.6). Catalysed by ribose 5-phosphate isomerase B: Prubr_08850.
  L-Fucono-1,5-lactone => L-Fuconate. L-Fucono-1,5-lactone + H2O <=> L-Fuconate (R10689, EC 3.1.1.120). Catalysed by L-fucono-1,5-lactonase: Prubr_58940.
  L-Fuconate => 2-Dehydro-3-deoxy-L-fuconate. L-Fuconate <=> 2-Dehydro-3-deoxy-L-fuconate + H2O (R03688, EC 4.2.1.68). Catalysed by L-fuconate dehydratase: Prubr_30560.

Modules complete in this genome:
  GDP-Man biosynthesis, Fru-6P => GDP-Man (M01000)
